Organism: Proteus mirabilis HI4320. Proteins placed by automatic annotation (unreviewed entries).

Sub-pathway: 3-deoxy-D-manno-octulosonate from D-ribulose 5-phosphate
Step 3 of 3: 3-deoxy-manno-octulosonate-8-phosphatase (EC 3.1.3.45). Genes: kdsC (PMI3652, B4EXK2)
  3-deoxy-alpha-D-manno-2-octulosonate-8-phosphate + H2O = 3-deoxy-alpha-D-manno-oct-2-ulosonate + phosphate [RHEA:11500]

Pathway: 3-deoxy-D-manno-octulosonate biosynthesis (carbohydrate biosynthesis) in Proteus mirabilis HI4320.
